A KEGG organism pathway
Organism: Candidatus Uabimicrobium amorphum (Prokaryotes > Bacteria > Planctomycetota > Uabimicrobium)
Projected from a reference pathway through KEGG orthologs, so not all of it need apply to this organism.

Reaction sequence 1 (genes listed for only part of it)
1. Phenylacetic acid => Phenylacetyl-CoA. ATP + Phenylacetic acid + CoA <=> AMP + Diphosphate + Phenylacetyl-CoA (R02539, EC 6.2.1.30). Catalysed by phenylacetate-CoA ligase: UABAM_06202, UABAM_03402.
2. Phenylacetyl-CoA => 2-(1,2-Epoxy-1,2-dihydrophenyl)acetyl-CoA. Phenylacetyl-CoA + Oxygen + NADPH + H+ <=> 2-(1,2-Epoxy-1,2-dihydrophenyl)acetyl-CoA + H2O + NADP+ (R09838, EC 1.14.13.149). Catalysed by ring-1,2-phenylacetyl-CoA epoxidase subunit PaaA: UABAM_01373; ring-1,2-phenylacetyl-CoA epoxidase subunit PaaB: UABAM_01374; ring-1,2-phenylacetyl-CoA epoxidase subunit PaaC: UABAM_01375; ring-1,2-phenylacetyl-CoA epoxidase subunit PaaD: UABAM_01376.
3. 2-(1,2-Epoxy-1,2-dihydrophenyl)acetyl-CoA <=> 2-Oxepin-2(3H)-ylideneacetyl-CoA (R09837, EC 5.3.3.18). Catalysed by 2-(1,2-epoxy-1,2-dihydrophenyl)acetyl-CoA isomerase: UABAM_00774, UABAM_01377.
4. 2-Oxepin-2(3H)-ylideneacetyl-CoA => 3-Oxo-5,6-dehydrosuberyl-CoA semialdehyde. 2-Oxepin-2(3H)-ylideneacetyl-CoA + H2O <=> 3-Oxo-5,6-dehydrosuberyl-CoA semialdehyde (R09836, EC 3.3.2.12). Catalysed by oxepin-CoA hydrolase / 3-oxo-5,6-dehydrosuberyl-CoA semialdehyde dehydrogenase: UABAM_06255.
5. 3-Oxo-5,6-dehydrosuberyl-CoA semialdehyde => 3-Oxo-5,6-dehydrosuberyl-CoA. 3-Oxo-5,6-dehydrosuberyl-CoA semialdehyde + NADP+ + H2O <=> 3-Oxo-5,6-dehydrosuberyl-CoA + NADPH + H+ (R09820, EC 1.2.1.91). Catalysed by oxepin-CoA hydrolase / 3-oxo-5,6-dehydrosuberyl-CoA semialdehyde dehydrogenase: UABAM_06255.
6. 3-Oxo-5,6-dehydrosuberyl-CoA => 5-Carboxy-2-pentenoyl-CoA. 3-Oxo-5,6-dehydrosuberyl-CoA + CoA <=> 5-Carboxy-2-pentenoyl-CoA + Acetyl-CoA (R09839, EC 2.3.1.223). Catalysed by 2-(1,2-epoxy-1,2-dihydrophenyl)acetyl-CoA isomerase: UABAM_00774, UABAM_01377.
7. 5-Carboxy-2-pentenoyl-CoA => (3S)-3-Hydroxyadipyl-CoA. Reaction R06942. No gene is listed for this step.
8. (3S)-3-Hydroxyadipyl-CoA => 3-Oxoadipyl-CoA. (3S)-3-Hydroxyadipyl-CoA + NAD+ <=> 3-Oxoadipyl-CoA + NADH + H+ (R06941, EC 1.1.1.157). Catalysed by 3-hydroxybutyryl-CoA dehydrogenase: UABAM_01378, UABAM_01902.
9. 3-Oxoadipyl-CoA => Succinyl-CoA. Reaction R00829. No gene is listed for this step.

Further reactions
* Phenylacetyl-CoA => Phenylacetic acid. Phenylacetyl-CoA + H2O <=> Phenylacetic acid + CoA (R09840, EC 3.1.2.-). Catalysed by acyl-CoA thioesterase: UABAM_02121.
* Phenylpyruvate <=> L-Phenylalanine. L-Phenylalanine + 2-Oxoglutarate <=> Phenylpyruvate + L-Glutamate (R00694, EC 2.6.1.1, 2.6.1.9). Catalysed by aspartate aminotransferase: UABAM_01055, UABAM_02435; histidinol-phosphate aminotransferase: UABAM_04188.
* Phenylpyruvate => 2-Hydroxyphenylacetate. Phenylpyruvate + Oxygen <=> 2-Hydroxyphenylacetate + CO2 (R01372, EC 1.13.11.27). Catalysed by 4-hydroxyphenylpyruvate dioxygenase: UABAM_00677.
* Phenylacetaldehyde <=> Phenylacetic acid. Phenylacetaldehyde + NAD+ + H2O <=> Phenylacetic acid + NADH + H+ (R02536, EC 1.2.1.39). Catalysed by phenylacetaldehyde dehydrogenase: UABAM_05977, UABAM_03531.
* 2-Phenylacetamide => Phenylacetic acid. 2-Phenylacetamide + H2O <=> Phenylacetic acid + Ammonia (R02540, EC 3.5.1.4). Catalysed by amidase: UABAM_04921, UABAM_05352, UABAM_06493, UABAM_02999.
* L-Phenylalanine => 2-Phenylacetamide. L-Phenylalanine + Oxygen <=> 2-Phenylacetamide + CO2 (R00698, EC 1.11.1.21). Catalysed by catalase-peroxidase: UABAM_05587.
* L-Phenylalanine => Phenethylamine. L-Phenylalanine <=> Phenethylamine + CO2 (R00699, EC 4.1.1.28). Catalysed by aromatic-L-amino-acid/L-tryptophan decarboxylase: UABAM_05662, UABAM_02889.
* Phenethylamine <=> Phenylacetaldehyde. Phenethylamine + Oxygen + H2O <=> Phenylacetaldehyde + Ammonia + Hydrogen peroxide (R02613, EC 1.4.3.4). Catalysed by monoamine oxidase: UABAM_01107, UABAM_04759.

Name of this pathway: Phenylalanine metabolism - Candidatus Uabimicrobium amorphum
KEGG pathway uam00360
Class: Metabolism > Amino acid metabolism
